HSFA7/ HSFA6B-regulatory network-induced by drought and ABA.

Organism: Citrus clementina
Source: Plant Reactome R-CCL-9623703

Inferred computationally, by protein orthology, from the curated rice pathway; names of forms and residue numbers follow that pathway's proteins.

Part of: Response to Drought
Sub-pathways:
- Abscisic acid (ABA) mediated signaling

Members (sub-pathways included) (10): CICLE_v100086101mg, LOC18033709, LOC18034994, LOC18035057, LOC18036366, LOC18037418, LOC18043434, LOC18047919, LOC18050714, LOC18055755